D-glucarate degradation in Oleiharenicola lentus

Class: Carbohydrate acid metabolism. Proteins placed by automatic annotation (unreviewed entries).

Sub-pathway: 2,5-dioxopentanoate from D-glucarate
Step 2 of 2: 5-dehydro-4-deoxyglucarate dehydratase (EC 4.2.1.41). Genes: kdgD (ESB00_00985, A0A4Q1C6J5)
  5-dehydro-4-deoxy-D-glucarate + H(+) = 2,5-dioxopentanoate + CO2 + H2O [RHEA:24608]
